EMBL GEMs Francisella halioticida DSM 23729: Transport, Outer Membrane Porin
Organism: Francisella halioticida DSM 23729
56 reactions and 2 genes.
The model file names no subsystems; reactions are grouped by the subsystem or pathway that their identifiers have in BiGG, VMH, KEGG or MetaCyc, so a group may be only a fragment of its pathway.

reaction | equation | compartment | EC | gene rule | PMID
ABUTtex: 4-aminobutyrate transport via diffusion (extracellular to periplasm) | 4-Aminobutanoate [extracellular space] <-> 4-Aminobutanoate [periplasm] | several | - | - | -
ACtex: Acetate transport via diffusion (extracellular to periplasm) | Acetate [extracellular space] <-> Acetate [periplasm] | several | - | WP_088773152.1 | -
ADEtex: Adenine transport via diffusion (extracellular to periplasm) | Adenine [extracellular space] <-> Adenine [periplasm] | several | - | - | -
ALAALAtex: D-alanyl-D-alanine (DalaDala) transport via diffusion (extracellular to periplasm) | D-Alanyl-D-alanine [extracellular space] <-> D-Alanyl-D-alanine [periplasm] | several | - | - | -
ANHGMtex: GlcNAc-anhMurNAc transport via diffusion (extracellular to periplasm) | N-Acetyl-D-glucosamine(anhydrous)N-Acetylmuramic acid [extracellular space] <-> N-Acetyl-D-glucosamine(anhydrous)N-Acetylmuramic acid [periplasm] | several | - | - | -
ASNtex: L-asparagine transport via diffusion (extracellular to periplasm) | L-Asparagine [extracellular space] <-> L-Asparagine [periplasm] | several | - | - | -
ASO3tex: Arsenite transport via diffusion (extracellular to periplasm) | Arsenite [extracellular space] <-> Arsenite [periplasm] | several | - | - | -
ASPtex: L-aspartate transport via diffusion (extracellular to periplasm) | L-Aspartate [extracellular space] <-> L-Aspartate [periplasm] | several | - | - | -
BUTtex: Butyrate transport via diffusion (extracellular to periplasm) | Butyrate (n-C4:0) [extracellular space] <-> Butyrate (n-C4:0) [periplasm] | several | - | WP_088773152.1 | -
CA2tex: Calcium (Ca+2) transport via diffusion (extracellular to periplasm) | Calcium [extracellular space] <-> Calcium [periplasm] | several | 3.6.3.8 | WP_088773152.1 | -
CITtex: Citrate transport via diffusion (extracellular to periplasm) | Citrate [extracellular space] <-> Citrate [periplasm] | several | - | - | -
CLtex: Chloride (Cl-1) transport via diffusion (extracellular to periplasm) | Chloride [extracellular space] <-> Chloride [periplasm] | several | - | WP_088773152.1 | -
CO2tex: CO2 transport via diffusion (extracellular to periplasm) | CO2 [extracellular space] <-> CO2 [periplasm] | several | - | WP_088773152.1 | -
COBALT2tex: Cobalt (Co+2) transport via diffusion (extracellular to periplasm) | Co2+ [extracellular space] <-> Co2+ [periplasm] | several | - | WP_088773152.1 | -
CU2tex: Copper (Cu+2) transport via diffusion (extracellular to periplasm) | Cu2+ [extracellular space] <-> Cu2+ [periplasm] | several | - | WP_088773152.1 | -
DALAtex: D-Alanine transport via diffusion (extracellular to periplasm) | D-Alanine [extracellular space] <-> D-Alanine [periplasm] | several | - | - | -
DCAtex: Decanoate transport via diffusion (extracellular to periplasm) | Decanoate (n-C10:0) [extracellular space] <-> Decanoate (n-C10:0) [periplasm] | several | - | - | -
ETOHtex: Ethanol transport via diffusion (extracellular to periplasm) | Ethanol [extracellular space] <-> Ethanol [periplasm] | several | - | WP_088773152.1 | -
FALDtex: Formaldehyde transport via diffusion (extracellular to periplasm) | Formaldehyde [extracellular space] <-> Formaldehyde [periplasm] | several | - | - | -
FE2tex: Iron (II) transport via diffusion (extracellular to periplasm) | Fe2+ [extracellular space] <-> Fe2+ [periplasm] | several | - | WP_088773152.1 | -
FE3tex: Iron (III) transport via diffusion (extracellular to periplasm) | Fe3+ [extracellular space] <-> Fe3+ [periplasm] | several | - | WP_088773152.1 | -
FORtex: Formate transport via diffusion (extracellular to periplasm) | Formate [extracellular space] <-> Formate [periplasm] | several | - | WP_088773152.1 | -
FRUURtex: D-fructuronate transport via diffusion (extracellular) | D-Fructuronate [extracellular space] <-> D-Fructuronate [periplasm] | several | - | - | -
G3PEtex: Glycero-3-phosphoethanolamine transport via diffusion (extracellular to periplasm) | Sn-Glycero-3-phosphoethanolamine [extracellular space] <-> Sn-Glycero-3-phosphoethanolamine [periplasm] | several | - | - | -
GALCTNtex: D-galactonate transport via diffusion (extracellular to periplasm) | D-Galactonate [extracellular space] <-> D-Galactonate [periplasm] | several | - | - | -
GLCURtex: D-glucuronat transport via diffusion (extracellular to periplasm) | D-Glucuronate [extracellular space] <-> D-Glucuronate [periplasm] | several | - | WP_088773152.1 | -
GLNtex: L-glutamine transport via diffusion (extracellular to periplasm) | L-Glutamine [extracellular space] <-> L-Glutamine [periplasm] | several | - | - | -
GLYBtex: Glycine betaine transport via diffusion (extracellular to periplasm) | Glycine betaine [extracellular space] <-> Glycine betaine [periplasm] | several | - | - | -
GLYCtex: Glycerol transport via diffusion (extracellular to periplasm) | Glycerol [extracellular space] <-> Glycerol [periplasm] | several | - | WP_088773152.1 | -
H2Otex: H2O transport via diffusion (extracellular to periplasm) | H2O [extracellular space] <-> H2O [periplasm] | several | - | WP_088772132.1 or WP_088773152.1 (can also be spontaneous) | -
H2tex: Hydrogen transport via diffusion (extracellular to periplasm) | H2 [extracellular space] <-> H2 [periplasm] | several | - | WP_088773152.1 | -
Htex: Proton transport via diffusion (extracellular to periplasm) | H+ [extracellular space] <-> H+ [periplasm] | several | - | WP_088773152.1 | -
HXAtex: Hexanoate transport via diffusion (extracellular to periplasm) | Hexanoate (n-C6:0) [extracellular space] <-> Hexanoate (n-C6:0) [periplasm] | several | - | - | -
HYXNtex: Hypoxanthine transport via diffusion (extracellular to periplasm) | Hypoxanthine [extracellular space] <-> Hypoxanthine [periplasm] | several | - | WP_088773152.1 | -
ILEtex: L-isoleucine transport via diffusion (extracellular to periplasm) | L-Isoleucine [extracellular space] <-> L-Isoleucine [periplasm] | several | - | WP_088773152.1 | -
Ktex: Potassium transport via diffusion (extracellular to periplasm) | Potassium [extracellular space] <-> Potassium [periplasm] | several | - | WP_088773152.1 | -
LCTStex: Lactose transport via diffusion (extracellular to periplasm) | Lactose [extracellular space] <-> Lactose [periplasm] | several | - | - | -
LEUtex: L-leucine transport via diffusion (extracellular to periplasm) | L-Leucine [extracellular space] <-> L-Leucine [periplasm] | several | - | WP_088773152.1 | -
LYStex: L-lysine transport via diffusion (extracellular to periplasm) | L-Lysine [extracellular space] <-> L-Lysine [periplasm] | several | - | WP_088773152.1 | -
MEOHtex: Methanol transport via diffusion (extracellular to periplasm) | Methanol [extracellular space] <-> Methanol [periplasm] | several | - | WP_088773152.1 | -
MG2tex: Magnesium (Mg+2) transport via diffusion (extracellular to periplasm) | Magnesium [extracellular space] <-> Magnesium [periplasm] | several | - | WP_088773152.1 | -
MOBDtex: Molybdate transport via diffusion (extracellular to periplasm) | Molybdate [extracellular space] <-> Molybdate [periplasm] | several | - | WP_088773152.1 | -
NAtex: Sodium transport via diffusion (extracellular to periplasm) | Sodium [extracellular space] <-> Sodium [periplasm] | several | - | WP_088773152.1 | -
NH4tex: Ammonia transport via diffusion (extracellular to periplasm) | Ammonium [extracellular space] <-> Ammonium [periplasm] | several | - | WP_088773152.1 (can also be spontaneous) | -
NI2tex: Nickel transport via diffusion (extracellular to periplasm) | Nickel [extracellular space] <-> Nickel [periplasm] | several | - | WP_088773152.1 | -
NO2tex: Nitrite transport via diffusion (extracellular to periplasm) | Nitrite [extracellular space] <-> Nitrite [periplasm] | several | - | WP_088773152.1 | -
NO3tex: Nitrate transport via diffusion (extracellular to periplasm) | Nitrate [extracellular space] <-> Nitrate [periplasm] | several | - | WP_088773152.1 | -
OCTAtex: Octanoate transport via diffusion (extracellular to periplasm) | Octanoate (n-C8:0) [extracellular space] <-> Octanoate (n-C8:0) [periplasm] | several | - | - | -
PItex: Phosphate transport via diffusion (extracellular to periplasm) | Phosphate [extracellular space] <-> Phosphate [periplasm] | several | - | WP_088773152.1 | -
PPAtex: Propionate transport via diffusion | Propionate (n-C3:0) [extracellular space] <-> Propionate (n-C3:0) [periplasm] | several | - | WP_088773152.1 | -
PROGLYtex: L-Prolinylglycine transport via diffusion (extracellular to periplasm) | L-Prolinylglycine [extracellular space] <-> L-Prolinylglycine [periplasm] | several | - | - | -
PTRCtex: Putrescine transport via diffusion (extracellular to periplasm) | Putrescine [extracellular space] <-> Putrescine [periplasm] | several | - | - | -
PYRtex: Pyruvate transport via diffusion (extracellular to periplasm) | Pyruvate [extracellular space] <-> Pyruvate [periplasm] | several | - | WP_088773152.1 | -
SO4tex: Sulfate transport via diffusion (extracellular to periplasm) | Sulfate [extracellular space] <-> Sulfate [periplasm] | several | - | WP_088773152.1 | -
VALtex: L-valine transport via diffusion (extracellular to periplasm) | L-Valine [extracellular space] <-> L-Valine [periplasm] | several | - | WP_088773152.1 | -
Zn2tex: Zinc (Zn+2) transport via diffusion (extracellular to periplasm) | Zinc [extracellular space] <-> Zinc [periplasm] | several | - | WP_088773152.1 | -

Genes: WP_088773152.1, WP_088772132.1